# AALP_AA3G074400 targets

Organism: Arabis alpina
Source: PlantRegMap
Method: promoter scan with the factor's binding motif, no further support

Genes with the motif in their promoter (1224):
AALP_AA1G002300, AALP_AA1G004300, AALP_AA1G004400, AALP_AA1G007300, AALP_AA1G008000, AALP_AA1G008900, AALP_AA1G010300, AALP_AA1G013000, AALP_AA1G019600, AALP_AA1G022200, AALP_AA1G024700, AALP_AA1G025600, AALP_AA1G028600, AALP_AA1G029700, AALP_AA1G038800, AALP_AA1G039900, AALP_AA1G042400, AALP_AA1G047100, AALP_AA1G048200, AALP_AA1G053400, AALP_AA1G053500, AALP_AA1G054000, AALP_AA1G055500, AALP_AA1G057100, AALP_AA1G061300,
AALP_AA1G062200, AALP_AA1G062600, AALP_AA1G064000, AALP_AA1G065300, AALP_AA1G066600, AALP_AA1G066700, AALP_AA1G067000, AALP_AA1G068100, AALP_AA1G069900, AALP_AA1G073700, AALP_AA1G073800, AALP_AA1G075000, AALP_AA1G077800, AALP_AA1G079900, AALP_AA1G081100, AALP_AA1G081700, AALP_AA1G082000, AALP_AA1G089900, AALP_AA1G091600, AALP_AA1G092700, AALP_AA1G095800, AALP_AA1G099700, AALP_AA1G099800, AALP_AA1G106800, AALP_AA1G108000,
AALP_AA1G114100, AALP_AA1G114800, AALP_AA1G115800, AALP_AA1G119700, AALP_AA1G123700, AALP_AA1G123800, AALP_AA1G124200, AALP_AA1G125800, AALP_AA1G129200, AALP_AA1G131400, AALP_AA1G135900, AALP_AA1G136000, AALP_AA1G138200, AALP_AA1G138500, AALP_AA1G138600, AALP_AA1G139000, AALP_AA1G140000, AALP_AA1G144800, AALP_AA1G146300, AALP_AA1G156500, AALP_AA1G158600, AALP_AA1G158700, AALP_AA1G167700, AALP_AA1G168400, AALP_AA1G170300,
AALP_AA1G171800, AALP_AA1G171900, AALP_AA1G176300, AALP_AA1G178300, AALP_AA1G179300, AALP_AA1G179800, AALP_AA1G180300, AALP_AA1G181100, AALP_AA1G187500, AALP_AA1G187700, AALP_AA1G196100, AALP_AA1G201500, AALP_AA1G203900, AALP_AA1G208900, AALP_AA1G216400, AALP_AA1G218600, AALP_AA1G218700, AALP_AA1G219000, AALP_AA1G223200, AALP_AA1G223400, AALP_AA1G226200, AALP_AA1G226300, AALP_AA1G228000, AALP_AA1G228400, AALP_AA1G228800,
AALP_AA1G229500, AALP_AA1G231500, AALP_AA1G235900, AALP_AA1G236600, AALP_AA1G239500, AALP_AA1G245200, AALP_AA1G248000, AALP_AA1G253100, AALP_AA1G256500, AALP_AA1G257300, AALP_AA1G263300, AALP_AA1G264200, AALP_AA1G267200, AALP_AA1G268900, AALP_AA1G282700, AALP_AA1G285100, AALP_AA1G288800, AALP_AA1G294900, AALP_AA1G295200, AALP_AA1G296600, AALP_AA1G298800, AALP_AA1G302300, AALP_AA1G302400, AALP_AA1G306100, AALP_AA1G308100,
AALP_AA1G317100, AALP_AA1G320800, AALP_AA1G321000, AALP_AA1G328300, AALP_AA1G342700, AALP_AA1G343400, AALP_AA1G344800, AALP_AA1G346200, AALP_AA1G347300, AALP_AA2G003800, AALP_AA2G004900, AALP_AA2G005900, AALP_AA2G010100, AALP_AA2G011500, AALP_AA2G012500, AALP_AA2G013700, AALP_AA2G015400, AALP_AA2G020500, AALP_AA2G020700, AALP_AA2G035600, AALP_AA2G039800, AALP_AA2G043600, AALP_AA2G046400, AALP_AA2G055700, AALP_AA2G058100,
AALP_AA2G058500, AALP_AA2G063500, AALP_AA2G066100, AALP_AA2G066900, AALP_AA2G072300, AALP_AA2G072500, AALP_AA2G075700, AALP_AA2G081700, AALP_AA2G083900, AALP_AA2G084200, AALP_AA2G086400, AALP_AA2G087900, AALP_AA2G090100, AALP_AA2G093000, AALP_AA2G096600, AALP_AA2G099200, AALP_AA2G103400, AALP_AA2G103700, AALP_AA2G105900, AALP_AA2G106700, AALP_AA2G111100, AALP_AA2G112000, AALP_AA2G114500, AALP_AA2G115500, AALP_AA2G118200,
AALP_AA2G120500, AALP_AA2G120800, AALP_AA2G130800, AALP_AA2G134200, AALP_AA2G134600, AALP_AA2G134800, AALP_AA2G136600, AALP_AA2G144500, AALP_AA2G147000, AALP_AA2G150800, AALP_AA2G155300, AALP_AA2G157900, AALP_AA2G159400, AALP_AA2G163200, AALP_AA2G163800, AALP_AA2G163900, AALP_AA2G173400, AALP_AA2G174600, AALP_AA2G175000, AALP_AA2G176500, AALP_AA2G177000, AALP_AA2G179900, AALP_AA2G182500, AALP_AA2G184800, AALP_AA2G188400,
AALP_AA2G191200, AALP_AA2G191600, AALP_AA2G192300, AALP_AA2G195400, AALP_AA2G196000, AALP_AA2G197500, AALP_AA2G202100, AALP_AA2G202200, AALP_AA2G204300, AALP_AA2G210500, AALP_AA2G215100, AALP_AA2G216100, AALP_AA2G222600, AALP_AA2G223600, AALP_AA2G225500, AALP_AA2G226500, AALP_AA2G227600, AALP_AA2G231500, AALP_AA2G232200, AALP_AA2G235300, AALP_AA2G238000, AALP_AA2G245400, AALP_AA2G249200, AALP_AA2G249400, AALP_AA2G250100,
AALP_AA2G256200, AALP_AA2G257500, AALP_AA2G257800, AALP_AA2G260100, AALP_AA2G262100, AALP_AA2G262200, AALP_AA2G262600, AALP_AA3G001200, AALP_AA3G001400, AALP_AA3G002000, AALP_AA3G002500, AALP_AA3G010300, AALP_AA3G010400, AALP_AA3G012700, AALP_AA3G014600, AALP_AA3G015200, AALP_AA3G015400, AALP_AA3G019300, AALP_AA3G021300, AALP_AA3G021700, AALP_AA3G028300, AALP_AA3G028400, AALP_AA3G029700, AALP_AA3G031600, AALP_AA3G033100,
AALP_AA3G037200, AALP_AA3G043300, AALP_AA3G043500, AALP_AA3G045300, AALP_AA3G045400, AALP_AA3G050100, AALP_AA3G057900, AALP_AA3G064600, AALP_AA3G071500, AALP_AA3G071700, AALP_AA3G075100, AALP_AA3G078900, AALP_AA3G079600, AALP_AA3G081900, AALP_AA3G084100, AALP_AA3G084200, AALP_AA3G084500, AALP_AA3G085600, AALP_AA3G087600, AALP_AA3G087800, AALP_AA3G089300, AALP_AA3G089400, AALP_AA3G090100, AALP_AA3G090500, AALP_AA3G095400,
AALP_AA3G098500, AALP_AA3G100500, AALP_AA3G105500, AALP_AA3G107600, AALP_AA3G110300, AALP_AA3G111300, AALP_AA3G113000, AALP_AA3G116100, AALP_AA3G118300, AALP_AA3G119100, AALP_AA3G119600, AALP_AA3G122200, AALP_AA3G127100, AALP_AA3G128000, AALP_AA3G128400, AALP_AA3G130200, AALP_AA3G132900, AALP_AA3G136600, AALP_AA3G144900, AALP_AA3G150300, AALP_AA3G150400, AALP_AA3G154800, AALP_AA3G156100, AALP_AA3G158400, AALP_AA3G161700,
AALP_AA3G163800, AALP_AA3G164500, AALP_AA3G165400, AALP_AA3G167400, AALP_AA3G171800, AALP_AA3G171900, AALP_AA3G173400, AALP_AA3G177500, AALP_AA3G178200, AALP_AA3G180700, AALP_AA3G181700, AALP_AA3G181800, AALP_AA3G182700, AALP_AA3G182800, AALP_AA3G183200, AALP_AA3G184100, AALP_AA3G184900, AALP_AA3G185000, AALP_AA3G186000, AALP_AA3G186700, AALP_AA3G196100, AALP_AA3G196200, AALP_AA3G196400, AALP_AA3G198000, AALP_AA3G198100,
AALP_AA3G200000, AALP_AA3G208900, AALP_AA3G215800, AALP_AA3G216700, AALP_AA3G217200, AALP_AA3G219500, AALP_AA3G219900, AALP_AA3G221500, AALP_AA3G225900, AALP_AA3G227300, AALP_AA3G227600, AALP_AA3G230000, AALP_AA3G230300, AALP_AA3G231300, AALP_AA3G231500, AALP_AA3G231900, AALP_AA3G232000, AALP_AA3G233300, AALP_AA3G233800, AALP_AA3G248200, AALP_AA3G251300, AALP_AA3G253100, AALP_AA3G255400, AALP_AA3G255500, AALP_AA3G256900,
AALP_AA3G257300, AALP_AA3G259400, AALP_AA3G259800, AALP_AA3G260200, AALP_AA3G265600, AALP_AA3G268100, AALP_AA3G271100, AALP_AA3G271300, AALP_AA3G276000, AALP_AA3G276900, AALP_AA3G282100, AALP_AA3G293000, AALP_AA3G299300, AALP_AA3G300900, AALP_AA3G309300, AALP_AA3G313600, AALP_AA3G315100, AALP_AA3G319200, AALP_AA3G320100, AALP_AA3G323600, AALP_AA3G329500, AALP_AA3G330800, AALP_AA3G331800, AALP_AA3G335300, AALP_AA3G343800,
AALP_AA3G347000, AALP_AA3G347100, AALP_AA3G347500, AALP_AA3G353200, AALP_AA3G355300, AALP_AA3G357100, AALP_AA3G359400, AALP_AA3G371700, AALP_AA3G371900, AALP_AA3G372300, AALP_AA3G373600, AALP_AA4G002500, AALP_AA4G002800, AALP_AA4G003400, AALP_AA4G003500, AALP_AA4G019900, AALP_AA4G024700, AALP_AA4G026000, AALP_AA4G030000, AALP_AA4G032300, AALP_AA4G034400, AALP_AA4G038800, AALP_AA4G039500, AALP_AA4G039600, AALP_AA4G044200,
AALP_AA4G048300, AALP_AA4G051900, AALP_AA4G052200, AALP_AA4G053800, AALP_AA4G055900, AALP_AA4G056000, AALP_AA4G056600, AALP_AA4G058900, AALP_AA4G060000, AALP_AA4G061500, AALP_AA4G063300, AALP_AA4G066000, AALP_AA4G070500, AALP_AA4G071600, AALP_AA4G071800, AALP_AA4G073700, AALP_AA4G077000, AALP_AA4G077100, AALP_AA4G082700, AALP_AA4G083100, AALP_AA4G083300, AALP_AA4G085100, AALP_AA4G086000, AALP_AA4G088000, AALP_AA4G094800,
AALP_AA4G095800, AALP_AA4G100000, AALP_AA4G111600, AALP_AA4G118600, AALP_AA4G121200, AALP_AA4G123000, AALP_AA4G128200, AALP_AA4G129500, AALP_AA4G134000, AALP_AA4G135600, AALP_AA4G136800, AALP_AA4G138800, AALP_AA4G148100, AALP_AA4G154300, AALP_AA4G162900, AALP_AA4G166600, AALP_AA4G168500, AALP_AA4G171400, AALP_AA4G175900, AALP_AA4G176300, AALP_AA4G179500, AALP_AA4G180500, AALP_AA4G181400, AALP_AA4G186900, AALP_AA4G189000,
AALP_AA4G190000, AALP_AA4G191400, AALP_AA4G195000, AALP_AA4G201200, AALP_AA4G203700, AALP_AA4G204400, AALP_AA4G204500, AALP_AA4G204700, AALP_AA4G204800, AALP_AA4G209400, AALP_AA4G211800, AALP_AA4G212000, AALP_AA4G215900, AALP_AA4G218500, AALP_AA4G218900, AALP_AA4G219200, AALP_AA4G221400, AALP_AA4G223300, AALP_AA4G223500, AALP_AA4G225600, AALP_AA4G225700, AALP_AA4G231800, AALP_AA4G232000, AALP_AA4G241100, AALP_AA4G245400,
AALP_AA4G246200, AALP_AA4G248500, AALP_AA4G248600, AALP_AA4G256000, AALP_AA4G257800, AALP_AA4G258000, AALP_AA4G261000, AALP_AA4G261900, AALP_AA4G262800, AALP_AA4G265000, AALP_AA4G267300, AALP_AA4G273400, AALP_AA4G273500, AALP_AA5G005400, AALP_AA5G006500, AALP_AA5G016600, AALP_AA5G021100, AALP_AA5G021200, AALP_AA5G021500, AALP_AA5G025200, AALP_AA5G029900, AALP_AA5G030700, AALP_AA5G032200, AALP_AA5G035000, AALP_AA5G039500,
AALP_AA5G041100, AALP_AA5G043500, AALP_AA5G045800, AALP_AA5G046800, AALP_AA5G047300, AALP_AA5G047500, AALP_AA5G051000, AALP_AA5G051400, AALP_AA5G051800, AALP_AA5G051900, AALP_AA5G052300, AALP_AA5G053100, AALP_AA5G054500, AALP_AA5G054600, AALP_AA5G056600, AALP_AA5G057500, AALP_AA5G060600, AALP_AA5G062000, AALP_AA5G064300, AALP_AA5G076000, AALP_AA5G078600, AALP_AA5G078700, AALP_AA5G079700, AALP_AA5G087100, AALP_AA5G091000,
AALP_AA5G095400, AALP_AA5G096000, AALP_AA5G097100, AALP_AA5G100800, AALP_AA5G103700, AALP_AA5G109400, AALP_AA5G113100, AALP_AA5G123100, AALP_AA5G123200, AALP_AA5G124000, AALP_AA5G130700, AALP_AA5G132400, AALP_AA5G135100, AALP_AA5G145000, AALP_AA5G145100, AALP_AA5G145200, AALP_AA5G145900, AALP_AA5G146700, AALP_AA5G149800, AALP_AA5G151200, AALP_AA5G153400, AALP_AA5G154100, AALP_AA5G156000, AALP_AA5G157100, AALP_AA5G158700,
AALP_AA5G161600, AALP_AA5G162700, AALP_AA5G164200, AALP_AA5G167400, AALP_AA5G168100, AALP_AA5G175800, AALP_AA5G181700, AALP_AA5G181900, AALP_AA5G184100, AALP_AA5G184600, AALP_AA5G185100, AALP_AA5G188900, AALP_AA5G190200, AALP_AA5G193000, AALP_AA5G193200, AALP_AA5G193300, AALP_AA5G194300, AALP_AA5G205700, AALP_AA5G217200, AALP_AA5G218600, AALP_AA5G218700, AALP_AA5G224500, AALP_AA5G228200, AALP_AA5G229000, AALP_AA5G229100,
AALP_AA5G230900, AALP_AA5G234600, AALP_AA5G238000, AALP_AA5G238900, AALP_AA5G239200, AALP_AA5G239500, AALP_AA5G246800, AALP_AA5G251400, AALP_AA5G253400, AALP_AA5G254700, AALP_AA5G260900, AALP_AA5G262000, AALP_AA5G262900, AALP_AA5G266200, AALP_AA5G268000, AALP_AA5G269900, AALP_AA5G270100, AALP_AA5G273100, AALP_AA5G273300, AALP_AA5G276100, AALP_AA5G276200, AALP_AA5G277300, AALP_AA5G282600, AALP_AA5G283100, AALP_AA5G286200,
AALP_AA5G286300, AALP_AA5G286800, AALP_AA5G289700, AALP_AA5G290100, AALP_AA6G000200, AALP_AA6G001300, AALP_AA6G001500, AALP_AA6G003600, AALP_AA6G004600, AALP_AA6G011000, AALP_AA6G011400, AALP_AA6G012000, AALP_AA6G015000, AALP_AA6G015100, AALP_AA6G016400, AALP_AA6G017600, AALP_AA6G020700, AALP_AA6G020800, AALP_AA6G022400, AALP_AA6G022600, AALP_AA6G024100, AALP_AA6G025400, AALP_AA6G026400, AALP_AA6G032000, AALP_AA6G033300,
AALP_AA6G033400, AALP_AA6G033800, AALP_AA6G034000, AALP_AA6G035100, AALP_AA6G036000, AALP_AA6G038000, AALP_AA6G038600, AALP_AA6G038800, AALP_AA6G041500, AALP_AA6G047000, AALP_AA6G048800, AALP_AA6G051900, AALP_AA6G052700, AALP_AA6G053400, AALP_AA6G054300, AALP_AA6G057800, AALP_AA6G059200, AALP_AA6G061200, AALP_AA6G061700, AALP_AA6G062600, AALP_AA6G068000, AALP_AA6G068100, AALP_AA6G071400, AALP_AA6G071700, AALP_AA6G072100,
AALP_AA6G077300, AALP_AA6G080600, AALP_AA6G081300, AALP_AA6G081400, AALP_AA6G082900, AALP_AA6G084600, AALP_AA6G087900, AALP_AA6G088100, AALP_AA6G089000, AALP_AA6G089400, AALP_AA6G097600, AALP_AA6G099900, AALP_AA6G107200, AALP_AA6G109200, AALP_AA6G116600, AALP_AA6G117100, AALP_AA6G118300, AALP_AA6G118800, AALP_AA6G119000, AALP_AA6G120600, AALP_AA6G128800, AALP_AA6G128900, AALP_AA6G132900, AALP_AA6G133700, AALP_AA6G134000,
AALP_AA6G135200, AALP_AA6G145800, AALP_AA6G146000, AALP_AA6G147400, AALP_AA6G149400, AALP_AA6G149700, AALP_AA6G150100, AALP_AA6G157300, AALP_AA6G159000, AALP_AA6G162400, AALP_AA6G163400, AALP_AA6G163700, AALP_AA6G164200, AALP_AA6G166200, AALP_AA6G167100, AALP_AA6G169100, AALP_AA6G172700, AALP_AA6G176000, AALP_AA6G177500, AALP_AA6G181200, AALP_AA6G181400, AALP_AA6G182900, AALP_AA6G185800, AALP_AA6G187300, AALP_AA6G187500,
AALP_AA6G187700, AALP_AA6G193200, AALP_AA6G202900, AALP_AA6G203200, AALP_AA6G203800, AALP_AA6G205400, AALP_AA6G205500, AALP_AA6G208900, AALP_AA6G210800, AALP_AA6G216500, AALP_AA6G217300, AALP_AA6G219000, AALP_AA6G220000, AALP_AA6G220600, AALP_AA6G221400, AALP_AA6G225500, AALP_AA6G226700, AALP_AA6G232900, AALP_AA6G233700, AALP_AA6G234700, AALP_AA6G236300, AALP_AA6G237500, AALP_AA6G238500, AALP_AA6G241000, AALP_AA6G241500,
AALP_AA6G241600, AALP_AA6G247900, AALP_AA6G250500, AALP_AA6G252600, AALP_AA6G255300, AALP_AA6G255500, AALP_AA6G255700, AALP_AA6G257000, AALP_AA6G265400, AALP_AA6G269200, AALP_AA6G269500, AALP_AA6G271700, AALP_AA6G272900, AALP_AA6G276100, AALP_AA6G279400, AALP_AA6G280500, AALP_AA6G281200, AALP_AA6G282000, AALP_AA6G282200, AALP_AA6G282300, AALP_AA6G284100, AALP_AA6G287700, AALP_AA6G290000, AALP_AA6G293600, AALP_AA6G294300,
AALP_AA6G294600, AALP_AA6G294900, AALP_AA6G299400, AALP_AA6G299900, AALP_AA6G300000, AALP_AA6G301600, AALP_AA6G301800, AALP_AA6G313800, AALP_AA6G317900, AALP_AA6G319500, AALP_AA6G323200, AALP_AA6G323300, AALP_AA6G328500, AALP_AA6G328700, AALP_AA6G335300, AALP_AA6G337400, AALP_AA6G341400, AALP_AA6G342000, AALP_AA6G342100, AALP_AA6G348600, AALP_AA6G350300, AALP_AA6G351400, AALP_AA6G352900, AALP_AA6G356400, AALP_AA6G356500,
AALP_AA7G000600, AALP_AA7G001500, AALP_AA7G008700, AALP_AA7G011600, AALP_AA7G012300, AALP_AA7G013500, AALP_AA7G013700, AALP_AA7G014100, AALP_AA7G018000, AALP_AA7G018800, AALP_AA7G022200, AALP_AA7G022600, AALP_AA7G025500, AALP_AA7G026400, AALP_AA7G026500, AALP_AA7G027800, AALP_AA7G031400, AALP_AA7G031500, AALP_AA7G038400, AALP_AA7G040400, AALP_AA7G040800, AALP_AA7G046000, AALP_AA7G049300, AALP_AA7G050400, AALP_AA7G050800,
AALP_AA7G053100, AALP_AA7G053400, AALP_AA7G055500, AALP_AA7G056300, AALP_AA7G058700, AALP_AA7G059000, AALP_AA7G059300, AALP_AA7G059800, AALP_AA7G060100, AALP_AA7G063100, AALP_AA7G063200, AALP_AA7G063800, AALP_AA7G069600, AALP_AA7G072000, AALP_AA7G073800, AALP_AA7G079900, AALP_AA7G083500, AALP_AA7G085000, AALP_AA7G087600, AALP_AA7G091700, AALP_AA7G092900, AALP_AA7G100000, AALP_AA7G102500, AALP_AA7G103500, AALP_AA7G107100,
AALP_AA7G108500, AALP_AA7G110200, AALP_AA7G115000, AALP_AA7G116000, AALP_AA7G119700, AALP_AA7G120000, AALP_AA7G121400, AALP_AA7G125300, AALP_AA7G125900, AALP_AA7G126200, AALP_AA7G126800, AALP_AA7G134300, AALP_AA7G142300, AALP_AA7G148200, AALP_AA7G149600, AALP_AA7G149700, AALP_AA7G158800, AALP_AA7G161900, AALP_AA7G163400, AALP_AA7G165900, AALP_AA7G167100, AALP_AA7G169800, AALP_AA7G172100, AALP_AA7G172200, AALP_AA7G174700,
AALP_AA7G181500, AALP_AA7G183500, AALP_AA7G186000, AALP_AA7G186100, AALP_AA7G188100, AALP_AA7G190000, AALP_AA7G193000, AALP_AA7G193300, AALP_AA7G194200, AALP_AA7G194600, AALP_AA7G195100, AALP_AA7G197000, AALP_AA7G198000, AALP_AA7G202400, AALP_AA7G206600, AALP_AA7G207000, AALP_AA7G207400, AALP_AA7G207700, AALP_AA7G213500, AALP_AA7G217300, AALP_AA7G217400, AALP_AA7G220400, AALP_AA7G222700, AALP_AA7G222900, AALP_AA7G228000,
AALP_AA7G229700, AALP_AA7G230300, AALP_AA7G231200, AALP_AA7G233500, AALP_AA7G235700, AALP_AA7G235800, AALP_AA7G237100, AALP_AA7G240900, AALP_AA7G243000, AALP_AA7G243100, AALP_AA7G243700, AALP_AA7G249200, AALP_AA7G249800, AALP_AA7G251500, AALP_AA7G252200, AALP_AA7G252900, AALP_AA7G253500, AALP_AA7G254800, AALP_AA7G257400, AALP_AA7G258500, AALP_AA7G259300, AALP_AA7G261500, AALP_AA7G261600, AALP_AA7G261900, AALP_AA7G262900,
AALP_AA7G263000, AALP_AA7G267000, AALP_AA7G276200, AALP_AA8G006600, AALP_AA8G023200, AALP_AA8G026500, AALP_AA8G026700, AALP_AA8G028100, AALP_AA8G036100, AALP_AA8G039200, AALP_AA8G040400, AALP_AA8G041200, AALP_AA8G045200, AALP_AA8G045300, AALP_AA8G047000, AALP_AA8G047900, AALP_AA8G048000, AALP_AA8G059200, AALP_AA8G059400, AALP_AA8G059700, AALP_AA8G062400, AALP_AA8G063900, AALP_AA8G064300, AALP_AA8G067900, AALP_AA8G068800,
AALP_AA8G070300, AALP_AA8G072000, AALP_AA8G072500, AALP_AA8G078500, AALP_AA8G080800, AALP_AA8G087800, AALP_AA8G089600, AALP_AA8G091000, AALP_AA8G093500, AALP_AA8G097700, AALP_AA8G097900, AALP_AA8G101100, AALP_AA8G101700, AALP_AA8G112400, AALP_AA8G117800, AALP_AA8G119200, AALP_AA8G120300, AALP_AA8G123700, AALP_AA8G124800, AALP_AA8G127700, AALP_AA8G132300, AALP_AA8G132900, AALP_AA8G135700, AALP_AA8G138100, AALP_AA8G145900,
AALP_AA8G148300, AALP_AA8G152000, AALP_AA8G164300, AALP_AA8G164800, AALP_AA8G165100, AALP_AA8G169600, AALP_AA8G171000, AALP_AA8G174000, AALP_AA8G180500, AALP_AA8G182700, AALP_AA8G187700, AALP_AA8G196300, AALP_AA8G197700, AALP_AA8G198000, AALP_AA8G205400, AALP_AA8G206000, AALP_AA8G210700, AALP_AA8G211300, AALP_AA8G213700, AALP_AA8G215900, AALP_AA8G217000, AALP_AA8G218000, AALP_AA8G220200, AALP_AA8G221900, AALP_AA8G226000,
AALP_AA8G227600, AALP_AA8G228700, AALP_AA8G230000, AALP_AA8G231400, AALP_AA8G231800, AALP_AA8G232100, AALP_AA8G234700, AALP_AA8G234800, AALP_AA8G235500, AALP_AA8G244500, AALP_AA8G248700, AALP_AA8G251300, AALP_AA8G254100, AALP_AA8G255300, AALP_AA8G261000, AALP_AA8G261200, AALP_AA8G261300, AALP_AA8G261400, AALP_AA8G261500, AALP_AA8G262600, AALP_AA8G267000, AALP_AA8G268000, AALP_AA8G269400, AALP_AA8G278200, AALP_AA8G283100,
AALP_AA8G288600, AALP_AA8G289500, AALP_AA8G292600, AALP_AA8G295600, AALP_AA8G299700, AALP_AA8G300100, AALP_AA8G301400, AALP_AA8G305500, AALP_AA8G306300, AALP_AA8G307000, AALP_AA8G308900, AALP_AA8G309200, AALP_AA8G312000, AALP_AA8G314900, AALP_AA8G317300, AALP_AA8G317600, AALP_AA8G320300, AALP_AA8G321100, AALP_AA8G326500, AALP_AA8G327000, AALP_AA8G328400, AALP_AA8G328900, AALP_AA8G329100, AALP_AA8G331100, AALP_AA8G332400,
AALP_AA8G332500, AALP_AA8G343200, AALP_AA8G349300, AALP_AA8G352200, AALP_AA8G357800, AALP_AA8G359700, AALP_AA8G366500, AALP_AA8G375400, AALP_AA8G377000, AALP_AA8G379300, AALP_AA8G382600, AALP_AA8G382700, AALP_AA8G392900, AALP_AA8G394000, AALP_AA8G395800, AALP_AA8G398000, AALP_AA8G400300, AALP_AA8G401100, AALP_AA8G401400, AALP_AA8G405300, AALP_AA8G405700, AALP_AA8G406000, AALP_AA8G406700, AALP_AA8G407400, AALP_AA8G408300,
AALP_AA8G408700, AALP_AA8G411900, AALP_AA8G412800, AALP_AA8G418000, AALP_AA8G419600, AALP_AA8G422000, AALP_AA8G423800, AALP_AA8G425200, AALP_AA8G427000, AALP_AA8G432200, AALP_AA8G439600, AALP_AA8G453200, AALP_AA8G458100, AALP_AA8G459500, AALP_AA8G462700, AALP_AA8G467900, AALP_AA8G468000, AALP_AA8G472300, AALP_AA8G473600, AALP_AA8G473700, AALP_AA8G477100, AALP_AA8G480000, AALP_AA8G480600, AALP_AA8G487800, AALP_AA8G488800,
AALP_AA8G488900, AALP_AA8G490500, AALP_AA8G492400, AALP_AA8G492600, AALP_AA8G492700, AALP_AA8G498800, AALP_AA8G501100, AALP_AA8G508900, AALP_AA8G511300, AALP_AA8G513000, AALP_AA8G513100, AALP_AA8G514600, AALP_AA8G517200, AALP_AAs39296U000100, AALP_AAs39757U000300, AALP_AAs39993U000200, AALP_AAs40050U000100, AALP_AAs40079U000300, AALP_AAs40209U000400, AALP_AAs40338U000100, AALP_AAs40983U000100, AALP_AAs41084U000100, AALP_AAs41122U000300, AALP_AAs41134U000100, AALP_AAs41234U000100,
AALP_AAs42893U000300, AALP_AAs43016U000500, AALP_AAs43429U000100, AALP_AAs44256U000400, AALP_AAs45060U000200, AALP_AAs45426U000100, AALP_AAs45790U000200, AALP_AAs46367U000200, AALP_AAs46456U000100, AALP_AAs46461U000100, AALP_AAs46504U000200, AALP_AAs46545U000100, AALP_AAs46979U000100, AALP_AAs47055U000100, AALP_AAs47157U000100, AALP_AAs48356U000600, AALP_AAs48501U000100, AALP_AAs49008U000300, AALP_AAs49046U000100, AALP_AAs49083U000100, AALP_AAs49083U000300, AALP_AAs49101U000200, AALP_AAs49683U000100, AALP_AAs49767U000400, AALP_AAs49867U000100,
AALP_AAs50448U000600, AALP_AAs50606U000200, AALP_AAs50609U000100, AALP_AAs50665U000700, AALP_AAs50850U000100, AALP_AAs51045U000100, AALP_AAs51321U000600, AALP_AAs51353U000500, AALP_AAs51508U000100, AALP_AAs51685U000100, AALP_AAs52075U000500, AALP_AAs52100U000100, AALP_AAs52786U000500, AALP_AAs53298U000100, AALP_AAs53617U000100, AALP_AAs53678U000100, AALP_AAs54280U000100, AALP_AAs54367U000500, AALP_AAs54686U000300, AALP_AAs54771U000100, AALP_AAs56165U000100, AALP_AAs56774U000300, AALP_AAs57564U000100, AALP_AAs57866U000100, AALP_AAs58574U000400,
AALP_AAs58848U000100, AALP_AAs58919U000100, AALP_AAs59243U000100, AALP_AAs59333U000200, AALP_AAs59562U000200, AALP_AAs59823U000400, AALP_AAs60111U000100, AALP_AAs60122U000100, AALP_AAs60678U000100, AALP_AAs60715U001200, AALP_AAs60946U000300, AALP_AAs61615U000100, AALP_AAs62014U000100, AALP_AAs62140U000200, AALP_AAs62140U000500, AALP_AAs62378U000100, AALP_AAs62473U000100, AALP_AAs62559U000100, AALP_AAs62834U000100, AALP_AAs63255U000100, AALP_AAs63462U000100, AALP_AAs63571U000500, AALP_AAs63807U000100, AALP_AAs63845U000100, AALP_AAs63952U000100,
AALP_AAs64007U000100, AALP_AAs64007U000200, AALP_AAs64007U000600, AALP_AAs64266U000100, AALP_AAs64645U000100, AALP_AAs65400U000500, AALP_AAs65934U000200, AALP_AAs66027U000100, AALP_AAs66355U000100, AALP_AAs66769U000100, AALP_AAs66884U000100, AALP_AAs67164U000100, AALP_AAs67532U000900, AALP_AAs67976U000100, AALP_AAs67984U000200, AALP_AAs68231U000200, AALP_AAs68319U000300, AALP_AAs68319U000400, AALP_AAs68745U000800, AALP_AAs69197U000100, AALP_AAs69211U000100, AALP_AAs69305U000100, AALP_AAs69573U000100, AALP_AAs69602U000300, AALP_AAs70172U000100,
AALP_AAs70636U000500, AALP_AAs70827U000100, AALP_AAs71129U000200, AALP_AAs71156U000100, AALP_AAs71218U000100, AALP_AAs71260U000400, AALP_AAs71336U000100, AALP_AAs71527U000100, AALP_AAs71648U000200, AALP_AAs71746U000600, AALP_AAs72209U000200, AALP_AAs72314U000200, AALP_AAs72361U000100, AALP_AAs72707U000100, AALP_AAs72757U000200, AALP_AAs72868U000100, AALP_AAs72951U000400, AALP_AAs73735U000500, AALP_AAs74839U000200, AALP_AAs74839U000600, AALP_AAs75074U000100, MLO, SPL1, SPL3
